# Fatty acid elongation - Leishmania mexicana
KEGG pathway lmi00062
Organism: Leishmania mexicana (Eukaryotes > Protists > Euglenozoa > Kinetoplasts)
The steps and any description are KEGG's general ones. This genome's genes are matched to them by orthology.
Class: Metabolism > Lipid metabolism

Reactions:
3-Oxoacyl-CoA <=> (3S)-3-Hydroxyacyl-CoA. (3S)-3-Hydroxyacyl-CoA + NAD+ <=> 3-Oxoacyl-CoA + NADH + H+ (R01778, EC 1.1.1.35). Catalysed by 3-hydroxyacyl-CoA dehydrogenase: LMXM_36_1140.
(3S)-3-Hydroxyacyl-CoA <=> trans-2,3-Dehydroacyl-CoA. (3S)-3-Hydroxyacyl-CoA <=> trans-2,3-Dehydroacyl-CoA + H2O (R02685, EC 4.2.1.17). Catalysed by enoyl-CoA hydratase: LMXM_08_29_2310.
3-Oxohexanoyl-CoA <=> (S)-Hydroxyhexanoyl-CoA. (S)-Hydroxyhexanoyl-CoA + NAD+ <=> 3-Oxohexanoyl-CoA + NADH + H+ (R04748, EC 1.1.1.35). Catalysed by 3-hydroxyacyl-CoA dehydrogenase: LMXM_36_1140.
(S)-Hydroxyhexanoyl-CoA <=> trans-Hex-2-enoyl-CoA. (S)-Hydroxyhexanoyl-CoA <=> trans-Hex-2-enoyl-CoA + H2O (R04749, EC 4.2.1.17). Catalysed by enoyl-CoA hydratase: LMXM_08_29_2310.
3-Oxooctanoyl-CoA <=> (S)-3-Hydroxyoctanoyl-CoA. (S)-3-Hydroxyoctanoyl-CoA + NAD+ <=> 3-Oxooctanoyl-CoA + NADH + H+ (R04745, EC 1.1.1.35). Catalysed by 3-hydroxyacyl-CoA dehydrogenase: LMXM_36_1140.
(S)-3-Hydroxyoctanoyl-CoA <=> trans-Oct-2-enoyl-CoA. (S)-3-Hydroxyoctanoyl-CoA <=> trans-Oct-2-enoyl-CoA + H2O (R04746, EC 4.2.1.17). Catalysed by enoyl-CoA hydratase: LMXM_08_29_2310.
3-Oxodecanoyl-CoA <=> (S)-Hydroxydecanoyl-CoA. (S)-Hydroxydecanoyl-CoA + NAD+ <=> 3-Oxodecanoyl-CoA + NADH + H+ (R04743, EC 1.1.1.35). Catalysed by 3-hydroxyacyl-CoA dehydrogenase: LMXM_36_1140.
(S)-Hydroxydecanoyl-CoA <=> trans-Dec-2-enoyl-CoA. (S)-Hydroxydecanoyl-CoA <=> trans-Dec-2-enoyl-CoA + H2O (R04744, EC 4.2.1.17). Catalysed by enoyl-CoA hydratase: LMXM_08_29_2310.
3-Oxododecanoyl-CoA <=> (S)-3-Hydroxydodecanoyl-CoA. (S)-3-Hydroxydodecanoyl-CoA + NAD+ <=> 3-Oxododecanoyl-CoA + NADH + H+ (R04741, EC 1.1.1.35). Catalysed by 3-hydroxyacyl-CoA dehydrogenase: LMXM_36_1140.
(S)-3-Hydroxydodecanoyl-CoA <=> 2-trans-Dodecenoyl-CoA. (S)-3-Hydroxydodecanoyl-CoA <=> 2-trans-Dodecenoyl-CoA + H2O (R04170, EC 4.2.1.17). Catalysed by enoyl-CoA hydratase: LMXM_08_29_2310.
3-Oxotetradecanoyl-CoA <=> (S)-3-Hydroxytetradecanoyl-CoA. (S)-3-Hydroxytetradecanoyl-CoA + NAD+ <=> 3-Oxotetradecanoyl-CoA + NADH (R04739, EC 1.1.1.35). Catalysed by 3-hydroxyacyl-CoA dehydrogenase: LMXM_36_1140.
(S)-3-Hydroxytetradecanoyl-CoA <=> trans-Tetradec-2-enoyl-CoA. (S)-3-Hydroxytetradecanoyl-CoA <=> trans-Tetradec-2-enoyl-CoA + H2O (R04740, EC 4.2.1.17). Catalysed by enoyl-CoA hydratase: LMXM_08_29_2310.
3-Oxopalmitoyl-CoA <=> (S)-3-Hydroxyhexadecanoyl-CoA. (S)-3-Hydroxyhexadecanoyl-CoA + NAD+ <=> 3-Oxopalmitoyl-CoA + NADH + H+ (R04737, EC 1.1.1.35). Catalysed by 3-hydroxyacyl-CoA dehydrogenase: LMXM_36_1140.
(S)-3-Hydroxyhexadecanoyl-CoA <=> trans-Hexadec-2-enoyl-CoA. (S)-3-Hydroxyhexadecanoyl-CoA <=> trans-Hexadec-2-enoyl-CoA + H2O (R04738, EC 4.2.1.17). Catalysed by enoyl-CoA hydratase: LMXM_08_29_2310.
Malonyl-CoA + Very-long-chain acyl-CoA => Very-long-chain 3-oxoacyl-CoA. Very-long-chain acyl-CoA + Malonyl-CoA <=> Very-long-chain 3-oxoacyl-CoA + CO2 + CoA (R10825, EC 2.3.1.199). Catalysed by elongation of very long chain fatty acids protein 6: LMXM_14_0640, LMXM_14_0660, LMXM_14_0680, LMXM_14_0690, LMXM_14_0740; elongation of very long chain fatty acids protein 4: LMXM_31_1160.
Very-long-chain 3-oxoacyl-CoA => Very-long-chain (3R)-3-hydroxyacyl-CoA. Very-long-chain (3R)-3-hydroxyacyl-CoA + NADP+ <=> Very-long-chain 3-oxoacyl-CoA + NADPH + H+ (R10826, EC 1.1.1.330). Catalysed by 17beta-estradiol 17-dehydrogenase / very-long-chain 3-oxoacyl-CoA reductase: LMXM_33_0010.
Very-long-chain (3R)-3-hydroxyacyl-CoA => Very-long-chain trans-2,3-dehydroacyl-CoA. Very-long-chain (3R)-3-hydroxyacyl-CoA <=> Very-long-chain trans-2,3-dehydroacyl-CoA + H2O (R10827, EC 4.2.1.134). Catalysed by very-long-chain (3R)-3-hydroxyacyl-CoA dehydratase: LMXM_05_0280.
Very-long-chain trans-2,3-dehydroacyl-CoA => Long-chain acyl-CoA. Very-long-chain acyl-CoA + NADP+ <=> Very-long-chain trans-2,3-dehydroacyl-CoA + NADPH + H+ (R10828, EC 1.3.1.93). Catalysed by very-long-chain enoyl-CoA reductase: LMXM_25_1770.

Compounds on the reference map, across all species:
Acetyl-CoA; Acyl-CoA; Malonyl-CoA; Butanoyl-CoA; Palmitoyl-CoA; Fatty acid; Hexadecanoic acid; 3-Oxoacyl-CoA; 2,3-Dehydroacyl-CoA; Long-chain fatty acid; (3S)-3-Hydroxyacyl-CoA; trans-2,3-Dehydroacyl-CoA; Lauroyl-CoA; Octanoyl-CoA; Tetradecanoyl-CoA; Long-chain acyl-CoA; 2-trans-Dodecenoyl-CoA; (S)-3-Hydroxyhexadecanoyl-CoA; 3-Oxopalmitoyl-CoA; (S)-3-Hydroxytetradecanoyl-CoA; 3-Oxotetradecanoyl-CoA; (S)-3-Hydroxydodecanoyl-CoA; 3-Oxododecanoyl-CoA; (S)-Hydroxydecanoyl-CoA; 3-Oxodecanoyl-CoA; (S)-3-Hydroxyoctanoyl-CoA; 3-Oxooctanoyl-CoA; (S)-Hydroxyhexanoyl-CoA; 3-Oxohexanoyl-CoA; Hexanoyl-CoA; trans-Hex-2-enoyl-CoA; trans-Hexadec-2-enoyl-CoA; trans-Tetradec-2-enoyl-CoA; Decanoyl-CoA; trans-Dec-2-enoyl-CoA; trans-Oct-2-enoyl-CoA; Very-long-chain acyl-CoA; Very-long-chain 3-oxoacyl-CoA; Very-long-chain (3R)-3-hydroxyacyl-CoA; Very-long-chain trans-2,3-dehydroacyl-CoA

Modules complete in this genome:
Fatty acid elongation in endoplasmic reticulum (M00415)

Related pathways:
Fatty acid degradation
